Gut microbiome atlas model msp_0575: Reactions with no subsystem (part 1 of 2)
Organism: [Eubacteriaceae] bacterium CHKCI004 & [Eubacterium] sp. An3 (metagenomic species pangenome msp_0575)
315 reactions.

- NADH + H+ + CoA-disulfide → NAD + 2 CoA in the cytosol. CoA:NAD+ oxidoreductase (EC 1.8.1.14), no gene assigned.
- Phosphate + PPi → H2O + Triphosphate in the cytosol. Triphosphate phosphohydrolase (EC 3.6.1.25, 3.6.1.1), no gene assigned.
- ADP + H+ + Triphosphate → ATP + PPi in the cytosol. ATP:polyphosphate phosphotransferase (EC 2.7.4.1), no gene assigned.
- AMP + H+ + Triphosphate ⇌ ADP + PPi in the cytosol. adenylate kinase (Inorganic triphosphate) (EC 2.7.4.3), no gene assigned.
- H2O + Adenosine 3-5-bisphosphate → Phosphate + AMP + H+ in the cytosol. Adenosine 3',5'-bisphosphate 3'(2')-phosphohydrolase (EC 3.1.3.7), no gene assigned.
- NAD + D-mannitol-1-phosphate ⇌ NADH + H+ + D-fructose-6-phosphate in the cytosol. D-Mannitol-1-phosphate:NAD+ 5-oxidoreductase (EC 1.1.1.17), no gene assigned.
- PPi + D-fructose-6-phosphate → Phosphate + H+ + D-fructose-1,6-bisphosphate in the cytosol. Pyrophosphate:D-fructose-6-phosphate 1-phosphotransferase (EC 2.7.1.90), no gene assigned.
- CTP + D-fructose-6-phosphate → CDP + D-fructose-1,6-bisphosphate in the cytosol. CTP:D-fructose-6-phosphate 1-phosphotransferase (EC 2.7.1.11), no gene assigned.
- Phosphoenolpyruvate + CDP → Pyruvate + CTP in the cytosol. CTP:pyruvate O2-phosphotransferase (EC 2.7.1.40), no gene assigned.
- H2O + Cystathionine ⇌ NH3 + Pyruvate + Homocysteine in the cytosol. Cystathionine L-homocysteine-lyase (deaminating) (EC 4.4.1.8), no gene assigned.
- TPP + ALCTT ⇌ Pyruvate + 2-Hydroxyethyl-ThPP in the cytosol. 2-Acetolactate pyruvate-lyase (carboxylating) (EC 2.2.1.6), no gene assigned.
- CoA + Pyruvate + Oxidizedferredoxin → CO2 + Acetyl-CoA + H+ + Reducedferredoxin in the cytosol. rxn05938 (EC 1.2.7.1), no gene assigned.
- Acetyl-CoA + Maltose → CoA + Acetyl-maltose in the cytosol. Acetyl-CoA:maltose O-acetyltransferase (EC 2.3.1.79), no gene assigned.
- Acetyl-CoA + Bekanamycin → CoA + H+ + N6'-Acetylkanamycin-B in the cytosol. Acetyl-CoA:kanamycin-B N6'-acetyltransferase (EC 2.3.1.82), no gene assigned.
- Acetyl-CoA + Chloramphenicol → CoA + Chloramphenicol 3-acetate in the cytosol. Acetyl-CoA:chloramphenicol O3-acetyltransferase (EC 2.3.1.28), no gene assigned.
- Acetyl-CoA + beta-D-Galactoside → CoA + 6-Acetyl-beta-D-galactoside in the cytosol. Acyl-CoA:beta-D-galactoside 6-acetyltransferase (EC 2.3.1.18), no gene assigned.
- Acetyl-CoA + Carboxybiotin-carboxyl-carrier protein → Malonyl-CoA + Holo-[carboxylase] in the cytosol. Acetyl-CoA:carbon-dioxide ligase (ADP-forming) (EC 6.4.1.2), no gene assigned.
- 54.613 H2O + 59.98 ATP + 0.001787 NAD + 4.5e-05 NADH + 0.000335 NADPH + 0.000112 NADP + 0.000168 CoA + 0.01128 NH3 + 0.000223 FAD + 0.000223 Pyridoxal phosphate + 0.000223 S-Adenosyl-L-methionine + 0.000279 Acetyl-CoA + 0.2557 L-Glutamate + 0.000223 Heme + 0.003008 Mn2+ + 0.5953 Glycine + 0.003008 Zn2+ + 0.4991 L-Alanine + 0.2091 GTP + 0.3334 L-Lysine + 0.2342 L-Aspartate + 0.000223 GSH + 0.00376 Sulfate + 0.2874 L-Arginine + 0.1298 CTP + 0.2557 L-Glutamine + 0.2097 L-Serine + 0.000223 TPP + 0.003008 Cu2+ + 0.1493 L-Methionine + 0.1401 UTP + 0.004512 Ca2+ + 0.05523 L-Tryptophan + 0.18 L-Phenylalanine + 0.134 L-Tyrosine + 3.1e-05 Malonyl-CoA + 9.8e-05 Succinyl-CoA + 0.08899 L-Cysteine + 0.000223 Tetrahydrofolate + 0.004512 Cl- + 0.4378 L-Leucine + 0.02481 dATP + 0.03327 Putrescine + 0.0921 L-Histidine + 0.000223 5-10-Methylenetetrahydrofolate + 0.2148 L-Proline + 0.2342 L-Asparagine + 0.003008 Co2+ + 0.4119 L-Valine + 0.2465 L-Threonine + 0.000223 10-Formyltetrahydrofolate + 0.000223 Chorismate + 0.000223 Riboflavin + 0.02561 dGTP + 0.007519 Mg + 0.006744 Spermidine + 0.2823 L-Isoleucine + 0.000223 5-Methyltetrahydrofolate + 0.02561 dCTP + 0.02481 TTP + 0.000223 Siroheme + 5.5e-05 Bactoprenyl diphosphate + 0.006767 Fe2+ + 0.006767 fe3 + 0.001345 two linked disacharide tripeptide murein units (uncrosslinked, middle of chain) + 0.000605 two disacharide linked murein units, tripeptide crosslinked tetrapeptide (A2pm->D-ala) (middle of chain) + 0.005381 two linked disacharide tetrapeptide murein units (uncrosslinked, middle of chain) + 0.005448 two disacharide linked murein units, tetrapeptide corsslinked tetrapeptide (A2pm->D-ala) (middle of chain) + 0.000673 three disacharide linked murein units (tetrapeptide crosslinked tetrapeptide (A2pm->D-ala) & tetrapeptide corsslinked tetrapeptide (A2pm->D-ala)) (middle of chain) → 59.81 ADP + 58.8062 Phosphate + 0.7498 PPi + 59.81 H+ + Biomass in the cytosol. Biomass_Bacteria, no gene assigned.
- ATP + H2CO3 + Holo-[carboxylase] ⇌ ADP + Phosphate + H+ + Carboxybiotin-carboxyl-carrier protein in the cytosol. biotin-carboxyl-carrier-protein:carbon-dioxide ligase (ADP-forming) (EC 6.3.4.14), no gene assigned.
- Acetyl-CoA + D-Glucose → CoA + 6-Acetyl-D-glucose in the cytosol. D-glucose O-acetyltransferase (EC 2.3.1.79), no gene assigned.
- 2 L-Glutamate + Oxidizedferredoxin ⇌ 2-Oxoglutarate + L-Glutamine + 2 H+ + Reducedferredoxin in the cytosol. L-Glutamate:ferredoxin oxidoreductase (transaminating) (EC 1.4.7.1), no gene assigned.
- 2-Oxoglutarate + 4-Hydroxy-L-glutamate ⇌ L-Glutamate + 4-Hydroxy-2-oxoglutarate in the cytosol. 4-Hydroxy-L-glutamate:2-oxoglutarate aminotransferase (EC 2.6.1.23, 2.6.1.1), no gene assigned.
- NADPH + CO2 + 2-Oxoglutarate → NADP + 2 H+ + Oxalosuccinate in the cytosol. Oxalosuccinate:NADP+ oxidoreductase (decarboxylating) (EC 1.1.1.42), no gene assigned.
- CO2 + H+ + Succinyl-CoA + Reducedferredoxin ⇌ CoA + 2-Oxoglutarate + Oxidizedferredoxin in the cytosol. 2-oxoglutarate synthase (rev) (EC 1.2.7.3), no gene assigned.
- NADH + 2-Oxoglutarate + H+ → NAD + 2-Hydroxyglutarate in the cytosol. rxn11732 (EC 1.1.1.95), no gene assigned.
- 2 Oxidizedferredoxin + H2 → 2 H+ + 2 Reducedferredoxin in the cytosol. Reduced ferredoxin:H+ oxidoreductase (EC 1.12.7.2), no gene assigned.
- NADP + H+ + Reducedferredoxin ⇌ NADPH + Oxidizedferredoxin in the cytosol. Ferredoxin:NADP+ oxidoreductase (EC 1.18.1.2), no gene assigned.
- CoA + 2-Oxobutyrate + Oxidizedferredoxin ⇌ CO2 + H+ + Propionyl-CoA + Reducedferredoxin in the cytosol. 2-oxobutanoate:ferredoxin 2-oxidoreductase (CoA-propionylating) (EC 1.2.7.1, 1.2.7.2), no gene assigned.
- Pyruvate + H+ + Protein N-pros-phosphohistidine → Phosphoenolpyruvate + Protein histidine in the cytosol. Phosphoenolpyruvate:protein-L-histidine N-pros-phosphotransferase (EC 2.7.3.9), no gene assigned.
- UDP + Phosphoenolpyruvate → Pyruvate + UTP in the cytosol. UTP:pyruvate O2-phosphotransferase (EC 2.7.1.40), no gene assigned.
- CoA + Pyruvate + FMN + H+ → CO2 + Acetyl-CoA + FMNH2 in the cytosol. PDH2 (EC 1.2.7.1), no gene assigned.
- 5-10-Methylenetetrahydrofolate + dUMP + FMNH2 ⇌ FMN + Tetrahydrofolate + dTMP in the cytosol. TMDSf (EC 2.1.1.45), no gene assigned.
- Pyruvate + dCTP ⇌ Phosphoenolpyruvate + dCDP in the cytosol. rxn90004 (EC 2.7.1.40), no gene assigned.
- Phosphoenolpyruvate + IDP → Pyruvate + ITP in the cytosol. ITP:pyruvate O2-phosphotransferase (EC 2.7.1.40), no gene assigned.
- Pyruvate + TTP ⇌ Phosphoenolpyruvate + dTDP in the cytosol. rxn90005 (EC 2.7.1.40), no gene assigned.
- ITP + D-fructose-6-phosphate → IDP + D-fructose-1,6-bisphosphate in the cytosol. ITP:D-fructose-6-phosphate 1-phosphotransferase (EC 2.7.1.11), no gene assigned.
- AMP + ITP ⇌ ADP + IDP in the cytosol. adentylate kinase (ITP) (EC 2.7.4.3), no gene assigned.
- ITP + Sedoheptulose7-phosphate → IDP + Sedoheptulose 1,7-bisphosphate in the cytosol. ITP:Sedoheptulose 7-phosphate 1-phosphotransferase (EC 2.7.1.11), no gene assigned.
- UTP + D-fructose-6-phosphate → UDP + D-fructose-1,6-bisphosphate in the cytosol. UTP:D-fructose-6-phosphate 1-phosphotransferase (EC 2.7.1.11), no gene assigned.
- UTP + Sedoheptulose7-phosphate → UDP + Sedoheptulose 1,7-bisphosphate in the cytosol. UTP:Sedoheptulose 7-phosphate 1-phosphotransferase (EC 2.7.1.11), no gene assigned.
- UTP + N-Acetyl-D-glucosamine1-phosphate ⇌ PPi + UDP-N-acetyl-D-galactosamine in the cytosol. UDP-N-acetylglucosamine diphosphorylase (EC 2.7.7.23), no gene assigned.
- 2-Oxobutyrate + 2-Hydroxyethyl-ThPP → TPP + 2-Aceto-2-hydroxybutanoate in the cytosol. (S)-2-Aceto-2-hydroxybutanoate pyruvate-lyase (carboxylating) (EC 2.2.1.6), no gene assigned.
- TPP + D-Xylulose5-phosphate ⇌ Glyceraldehyde3-phosphate + 2-(1,2-Dihydroxyethyl)-TPP in the cytosol. D-xylulose-5-phosphate:thiamin diphosphate (EC 2.2.1.1, 2.2.1.3), no gene assigned.
- TPP + Sedoheptulose7-phosphate ⇌ ribose-5-phosphate + 2-(1,2-Dihydroxyethyl)-TPP in the cytosol. D-Sedoheptulose-7-phosphate:thiamin diphosphate (EC 2.2.1.1), no gene assigned.
- CTP + Sedoheptulose7-phosphate → CDP + Sedoheptulose 1,7-bisphosphate in the cytosol. CTP:Sedoheptulose 7-phosphate 1-phosphotransferase (EC 2.7.1.11), no gene assigned.
- CTP + flavodoxin (reduced) ⇌ H2O + dCTP + flavodoxin (oxidized) in the cytosol. ribonucleoside-triphosphate reductase (CTP) (flavodoxin), no gene assigned.
- NADPH + H+ + flavodoxin (oxidized) ⇌ NADP + flavodoxin (reduced) in the cytosol. flavodoxin reductase (NADPH) (EC 1.18.1.2), no gene assigned.
- ATP + flavodoxin (reduced) ⇌ H2O + dATP + flavodoxin (oxidized) in the cytosol. ribonucleoside-triphosphate reductase (ATP) (flavodoxin), no gene assigned.
- H+ + dATP + 3-Phosphoglycerate ⇌ dADP + 1,3-Bisphospho-D-glycerate in the cytosol. rxn90003 (EC 2.7.2.3), no gene assigned.
- H+ + 3-Phosphoglycerate + dGTP ⇌ 1,3-Bisphospho-D-glycerate + dGDP in the cytosol. rxn90002 (EC 2.7.2.3), no gene assigned.
- CTP + L-Cysteine + 4-phosphopantothenate → Phosphate + H+ + CDP + (R)-4'-Phosphopantothenoyl-L-cysteine in the cytosol. phosphopantothenate-cysteine ligase (EC 6.3.2.5), no gene assigned.
- D-glucose-6-phosphate ⇌ D-fructose-6-phosphate in the cytosol. D-Glucose-6-phosphate ketol-isomerase (EC 5.3.1.9), no gene assigned.
- D-mannose-6-phosphate ⇌ D-fructose-6-phosphate in the cytosol. D-Mannose-6-phosphate ketol-isomerase (EC 5.3.1.8), no gene assigned.
- ATP + D-Fructose → ADP + D-fructose-6-phosphate in the cytosol. ATP:D-fructose 6-phosphotransferase (EC 2.7.1.1, 2.7.1.4), no gene assigned.
- NADP + trans-1,2-Dihydrobenzene-1,2-diol → NADPH + H+ + Catechol in the cytosol. trans-1,2-dihydrobenzene-1,2-diol:NADP+ oxidoreductase (EC 1.3.1.20), no gene assigned.
- H2O + cellobiose 6-phoshate → D-Glucose + D-glucose-6-phosphate in the cytosol. 6-Phospho-beta-D-glucosyl-(1,4)-D-gluxose glucohydrolase (EC 3.2.1.86), no gene assigned.
- Maltose + Maltohexaose ⇌ D-Glucose + Maltoheptaose in the cytosol. Amylomaltase (maltohexaose) (EC 2.4.1.25), no gene assigned.
- ATP + D-Glucose → ADP + beta-D-Glucose 6-phosphate in the cytosol. Glucokinase (EC 2.7.1.2), no gene assigned.
- H2O + alpha-Methyl-D-glucoside ⇌ D-Glucose + Methanol in the cytosol. beta-glucosidase (methyl-alpha-D-glucoside) (EC 3.2.1.21), no gene assigned.
- H2O + beta-Methylglucoside ⇌ D-Glucose + Methanol in the cytosol. beta-glucosidase (EC 3.2.1.21), no gene assigned.
- H2O + Protein glutamate methyl ester ⇌ H+ + Methanol + Protein glutamate in the cytosol. Protein-L-glutamate-O4-methyl-ester acylhydrolase (EC 3.1.1.61), no gene assigned.
- S-Adenosyl-L-methionine + Protein glutamate → S-Adenosyl-homocysteine + Protein glutamate methyl ester in the cytosol. S-Adenosyl-L-methionine:protein-L-glutamate O-methyltransferase (EC 2.1.1.80), no gene assigned.
- 2 S-Adenosyl-L-methionine + 2 H+ + Uroporphyrin III ⇌ 2 S-Adenosyl-homocysteine + Sirohydrochlorin in the cytosol. S-Adenosyl-L-methionine:uroporphyrin-III C-methyltransferase (EC 2.1.1.107), no gene assigned.
- S-Adenosyl-L-methionine + Cobalt-precorrin 2 ⇌ S-Adenosyl-homocysteine + H+ + Cobalt-precorrin 3 in the cytosol. S-adenosyl-L-methionine:cobalt-factor-II C20-methyltransferase (EC 2.1.1.151), no gene assigned.
- 2 S-Adenosyl-L-methionine + UroporphyrinogenIII ⇌ 2 S-Adenosyl-homocysteine + 4 H+ + Sirohydrochlorin in the cytosol. uroporphyrinogen methyltransferase (EC 2.1.1.107), no gene assigned.
- Fe2+ + Sirohydrochlorin ⇌ 2 H+ + Siroheme in the cytosol. sirohydrochlorin ferrochelatase, no gene assigned.
- 2 S + Dethiobiotin → BIOT + H2S in the cytosol. Dethiobiotin:sulfur sulfurtransferase (EC 2.8.1.6), no gene assigned.
- ATP + H+ + BIOT + Apo-[acetyl-CoA carboxylase] → PPi + AMP + Holo-[acetyl-CoA carboxylase] in the cytosol. Biotin:apo-[acetyl-CoA:carbondioxide ligase (ADP-forming)] ligase (EC 6.3.4.15), no gene assigned.
- 5-10-Methylenetetrahydrofolate + FADH2 ⇌ FAD + 5-Methyltetrahydrofolate in the cytosol. 5-Methyltetrahyfrofolate:(acceptor) oxidoreductase (EC 1.5.1.20, 1.7.99.5), no gene assigned.
- H2O + S-Ribosylhomocysteine → D-Ribose + Homocysteine in the cytosol. S-(5-deoxy-D-ribos-5-yl)-L-homocysteine homocysteine-lyase (EC 4.4.1.21), no gene assigned.
- Citrate ⇌ Isocitrate in the cytosol. citrate hydro-lyase (EC 4.2.1.3), no gene assigned.
- H2O + Lactose-6-phosphate → Phosphate + H+ + LACT in the cytosol. Lactose 6-phosphate galactohydrolase (EC 3.2.1.23), no gene assigned.
- H2O + LACT → D-Glucose + Galactose in the cytosol. Lactose galactohydrolase (EC 3.2.1.108, 3.2.1.23), no gene assigned.
- beta D-Galactose ⇌ Galactose in the cytosol. aldose-1-epimerase (EC 5.1.3.3), no gene assigned.
- H2O + Brachiose → 2 D-Glucose in the cytosol. Isomaltose 6-alpha-D-glucanohydrolase (EC 3.2.1.10), no gene assigned.
- Succinyl-CoA + Meglutol ⇌ Succinate + HMG-CoA in the cytosol. succinyl-CoA:3-hydroxy-3-methylglutarate CoA-transferase (EC 2.8.3.13), no gene assigned.
- H2O + Pyrimidine 5'-nucleotide → 3 H+ + ribose-5-phosphate + Pyrimidine in the cytosol. Pyrimidine-5'-nucleotide phosphoribo(deoxyribo)hydrolase (EC 3.2.2.10), no gene assigned.
- H2O + D-O-Phosphoserine → Phosphate + H+ + D-Serine in the cytosol. D-O-Phosphoserine phosphohydrolase (EC 3.1.3.3), no gene assigned.
- H2O + NAD + 2-Propyn-1-al → NADH + 2 H+ + Propynoate in the cytosol. 2-Propyn-1-al:NAD+ oxidoreductase (EC 1.2.1.3), no gene assigned.
- dTDPglucose ⇌ dTDP-galactose in the cytosol. dTDPglucose 4-epimerase (EC 5.1.3.2), no gene assigned.
- 2-Oxo-3-hydroxyisovalerate → ALCTT in the cytosol. 2-Acetolactate methylmutase (EC 5.4.99.3, 1.1.1.86), no gene assigned.
- H2O + 3'-Ribonucleotide → Phosphate + H+ + Ribonucleoside in the cytosol. 3'-Ribonucleotide phosphohydrolase (EC 3.1.3.6), no gene assigned.
- H2O + 2',3'-Cyclic nucleotide → Nucleoside 3'-phosphate in the cytosol. Nucleoside-2',3'-cyclic-phosphate 3'-nucleotidohydrolase (EC 3.1.4.16), no gene assigned.
- H2O + Galactosylglycerol → Glycerol + Galactose in the cytosol. Galactosylglycerol galactohydrolase (EC 3.2.1.23), no gene assigned.
- Glycerol → H2O + Lactaldehyde in the cytosol. Glycerol hydro-lyase (EC 4.2.1.30), no gene assigned.
- H2O + Digalactosylceramide → Galactose + Cerebroside in the cytosol. Digalactosylceramide galactohydrolase (EC 3.2.1.22), no gene assigned.
- H2O + N-Acetylmuramoyl-Ala ⇌ L-Alanine + N-Acetyl-D-muramoate in the cytosol. N-Acetylmuramoyl-Ala amidohydrolase (EC 3.5.1.28), no gene assigned.
- H2O + N-Acetylmuramoyl-Ala ⇌ L-Alanine + N-Acetylmuramate in the cytosol. N-Acetylmuramoyl-Ala amidohydrolase (EC 3.5.1.28), no gene assigned.
- H2O + Globoside → N-Acetyl-D-chondrosamine + Trihexosylceramide in the cytosol. Trihexosylceramide N-acetylhexosaminohydrolase (EC 3.2.1.52), no gene assigned.
- 3-Phospho-D-erythronate ⇌ H2O + Phosphoenol-4-deoxy-3-tetrulosonate in the cytosol. 3-Phospho-D-erythronate hydro-lyase (EC 4.2.1.11), no gene assigned.
- H2O + ATP + Selenomethionine ⇌ Phosphate + PPi + Se-Adenosylselenomethionine in the cytosol. ATP:L-methione S-adenosyltransferase (EC 2.5.1.6), no gene assigned.
- NAD + 5beta-Cholestane-3alpha,7alpha,26-triol ⇌ NADH + H+ + 3alpha,7alpha-Dihydroxy-5beta-cholestan-26-al in the cytosol. rxn03282 (EC 1.1.1.1), no gene assigned.
- H2O + NAD + 3alpha,7alpha-Dihydroxy-5beta-cholestan-26-al → NADH + 2 H+ + 3alpha,7alpha-Dihydroxy-5beta-cholestanate in the cytosol. 3alpha,7alpha-Dihydroxy-5beta-cholestan-26-al:NAD+ oxidoreductase (EC 1.2.1.3), no gene assigned.
- ATP + Adenylylselenate ⇌ ADP + H+ + 3'-Phosphoadenylylselenate in the cytosol. ATP:adenylylsulfate 3'-phosphotransferase (EC 2.7.1.25), no gene assigned.
- H2O + Selenocystathionine ⇌ NH3 + 2-Oxobutyrate + Selenocysteine in the cytosol. Selenocystathionine Lysteine-lyase (deaminating) (EC 4.4.1.1), no gene assigned.
- H2O + Se-Adenosylselenohomocysteine ⇌ Adenosine + Selenohomocysteine in the cytosol. Se-Adenosylselenohomocysteine hydrolase (EC 3.3.1.1), no gene assigned.
- ATP + NH3 + Undecaprenyl-diphospho-N-acetylmuramoyl--N-acetylglucosamine-L-ala-D-glu-meso-2-6-diaminopimeloyl-D-ala-D-ala → ADP + Phosphate + H+ + Undecaprenyl-diphospho-N-acetylmuramoyl-(N-acetylglucosamine)-L-alanyl-D-glutaminyl-meso-2,6-diaminopimeloyl-D-alanyl-D-alanine in the cytosol. Undecaprenyl-diphospho-N-acetylmuramoyl-(N-acetylglucosamine)- (EC 6.3.1.2), no gene assigned.
- H2O + GA1 → Galactose + GA2 in the cytosol. Gal-beta1->3GalNAc-beta1->4Gal-beta1->4Glc-beta1->1'Cer (EC 3.2.1.23), no gene assigned.
- H2O + GA2 → N-Acetyl-D-chondrosamine + LacCer in the cytosol. beta-D-Galactosyl-1,4-beta-D-glucosylceramide (EC 3.2.1.52), no gene assigned.
- trans-3-Chloro-2-propene-1-ol → 2 H+ + 3-Chloroallyl aldehyde in the cytosol. rxn03548 (EC 1.1.1.1), no gene assigned.
- H2O + 3-Chloroallyl aldehyde → 3 H+ + cis-3-Chloroacrylic acid in the cytosol. ADPglucose:sn-glycerol-3-phosphate 2-beta-D-glucosyltransferase (EC 1.2.1.3), no gene assigned.
- cis-3-Chloro-2-propene-1-ol → 2 H+ + 3-Chloroallyl aldehyde in the cytosol. rxn03549 (EC 1.1.1.1), no gene assigned.
- Isopentenyldiphosphate + all-trans-Hexaprenyl diphosphate → PPi + all-trans-Heptaprenyl diphosphate in the cytosol. trans-hexaprenyltranstransferase (EC 2.5.1.30), no gene assigned.
- Undecaprenylphosphate + UDP-N-acetylmuramoyl-L-alanyl-D-glutamyl-L-lysyl-D-alanyl-D-alanine ⇌ UMP + N-acetylmuramoyl-L-alanyl-D-glutamyl-L-lysyl-D-alanyl-D-alanine-diphosphoundecaprenol in the cytosol. UDPMurAc(oyl-L-Ala-D-gamma-Glu-L-Lys-D-Ala-D-Ala):undecaprenyl- (EC 2.7.8.13), no gene assigned.
- UDP-N-acetylglucosamine + N-acetylmuramoyl-L-alanyl-D-glutamyl-L-lysyl-D-alanyl-D-alanine-diphosphoundecaprenol ⇌ UDP + Undecaprenyl-diphospho-N-acetylmuramoyl-(N-acetylglucosamine)-L-alanyl-D-glutamyl-L-lysyl-D-alanyl-D-alanine in the cytosol. UDP-N-acetylglucosamine-N-acetylmuramyl-(pentapeptide)pyrophosphoryl-undecaprenol N-acetylglucosamine transferase (EC 2.4.1.227), no gene assigned.
- ATP + NH3 + Undecaprenyl-diphospho-N-acetylmuramoyl-(N-acetylglucosamine)-L-alanyl-D-glutamyl-L-lysyl-D-alanyl-D-alanine → ADP + Phosphate + H+ + Undecaprenyl-diphospho-N-acetylmuramoyl-(N-acetylglucosamine)-L-alanyl-D-glutaminyl-L-lysyl-D-alanyl-D-alanine in the cytosol. Undecaprenyl-diphospho-N-acetylmuramoyl-(N-acetylglucosamine)- (EC 6.3.1.2), no gene assigned.
- NADPH + H+ + CoA-disulfide → NADP + 2 CoA in the cytosol. CoA:NADP+ oxidoreductase (EC 1.8.1.14), no gene assigned.
- Isopentenyldiphosphate + all trans Decaprenyl diphosphate → PPi + Bactoprenyl diphosphate in the cytosol. di-trans,poly-cis-decaprenyl-diphosphate:isopentenyl-diphosphate (EC 2.5.1.31), no gene assigned.
- Undecaprenyl-diphospho-N-acetylmuramoyl--N-acetylglucosamine-L-ala-D-glu-meso-2-6-diaminopimeloyl-D-ala-D-ala + two linked disacharide pentapeptide murein units (uncrosslinked, middle of chain) ⇌ Bactoprenyl diphosphate + three linked disacharide pentapeptide murein units (uncrosslinked, middle of chain) in the cytosol. murein polymerizing transglycosylase 2 (three linked units), no gene assigned.
- three linked disacharide pentapeptide murein units (uncrosslinked, middle of chain) ⇌ 2 D-Alanine + three disacharide linked murein units (pentapeptide crosslinked tetrapeptide (A2pm->D-ala) tetrapeptide corsslinked tetrapeptide (A2pm->D-ala)) (middle of chain) in the cytosol. murein crosslinking transpeptidase 1A:(A2pm->D-ala) (periplasm), no gene assigned.
- H2O + two disacharide linked murein units, pentapeptide crosslinked tetrapeptide (A2pm->D-ala) (middle of chain) ⇌ D-Alanine + two disacharide linked murein units, tetrapeptide corsslinked tetrapeptide (A2pm->D-ala) (middle of chain) in the cytosol. murein D,D-carboxypeptidase (murein5px4p) (periplasm) (EC 3.4.16.4), no gene assigned.
- H2O + three disacharide linked murein units (pentapeptide crosslinked tetrapeptide (A2pm->D-ala) tetrapeptide corsslinked tetrapeptide (A2pm->D-ala)) (middle of chain) ⇌ D-Alanine + three disacharide linked murein units (tetrapeptide crosslinked tetrapeptide (A2pm->D-ala) & tetrapeptide corsslinked tetrapeptide (A2pm->D-ala)) (middle of chain) in the cytosol. murein D,D-carboxypeptidase (murein5px4px4p) (periplasm) (EC 3.4.16.4), no gene assigned.
- H2O + two linked disacharide pentapeptide murein units (uncrosslinked, middle of chain) ⇌ D-Alanine + two linked disacharide pentapeptide and tetrapeptide murein units (uncrosslinked, middle of chain) in the cytosol. murein D,D-carboxypeptidase (murein5p5p) (periplasm) (EC 3.4.16.4), no gene assigned.
- H2O + two linked disacharide pentapeptide and tetrapeptide murein units (uncrosslinked, middle of chain) ⇌ D-Alanine + two linked disacharide tetrapeptide murein units (uncrosslinked, middle of chain) in the cytosol. murein D,D-carboxypeptidase (murein5p4p) (periplasm) (EC 3.4.16.4), no gene assigned.
- H2O + two linked disacharide pentapeptide and tripeptide murein units (uncrosslinked, middle of chain) ⇌ D-Alanine + two linked disacharide tetrapeptide and tripeptide murein units (uncrosslinked, middle of chain) in the cytosol. murein D,D-carboxypeptidase (murein5p3p) (periplasm) (EC 3.4.16.4), no gene assigned.
- H2O + two linked disacharide tetrapeptide murein units (uncrosslinked, middle of chain) ⇌ D-Alanine + two linked disacharide tetrapeptide and tripeptide murein units (uncrosslinked, middle of chain) in the cytosol. murein L,D-carboxypeptidase (murein4p4p) (periplasm) (EC 3.4.17.13), no gene assigned.
- H2O + two linked disacharide tetrapeptide and tripeptide murein units (uncrosslinked, middle of chain) ⇌ D-Alanine + two linked disacharide tripeptide murein units (uncrosslinked, middle of chain) in the cytosol. murein L,D-carboxypeptidase (murein4p3p) (periplasm) (EC 3.4.17.13), no gene assigned.
- H2O + two disacharide linked murein units, pentapeptide crosslinked tetrapeptide (A2pm->D-ala) (middle of chain) ⇌ two linked disacharide pentapeptide and tetrapeptide murein units (uncrosslinked, middle of chain) in the cytosol. murein D,D-endopeptidase (murein5px4p) (periplasm), no gene assigned.
- H2O + 5'-Ribonucleotide → Phosphate + H+ + Ribonucleoside in the cytosol. 5'-ribonucleotide phosphohydrolase (EC 3.1.3.5), no gene assigned.
- ATP + CoA + H+ + fa1 → PPi + AMP + fa1coa in the cytosol. FACOAL140(ISO) (EC 6.2.1.3), no gene assigned.
- fa1coa + 1-isotetradecanoyl-sn-glycerol 3-phosphate → CoA + 1,2-diisotetradecanoyl-sn-glycerol 3-phosphate in the cytosol. isotetradecanoyl-1-acylglycerol-3-phosphate O-acyltransferase (EC 2.3.1.51), no gene assigned.
- H2O + 1,2-diisotetradecanoyl-sn-glycerol 3-phosphate → Phosphate + H+ + 1,2-Diisotetradecanoyl-sn-glycerol in the cytosol. isotetradecanoyl-phosphatidic acid phosphatase (EC 3.1.3.4), no gene assigned.
- ATP + 1,2-Diisotetradecanoyl-sn-glycerol → ADP + 1,2-diisotetradecanoyl-sn-glycerol 3-phosphate in the cytosol. isotetradecanoyl-Diacylglycerol kinase (EC 2.7.1.107), no gene assigned.
- ATP + CoA + H+ + fa4 → PPi + AMP + fa4coa in the cytosol. FACOAL150(anteiso) (EC 6.2.1.3), no gene assigned.
- fa4coa + 1-anteisopentadecanoyl-sn-glycerol 3-phosphate → CoA + 1,2-dianteisopentadecanoyl-sn-glycerol 3-phosphate in the cytosol. anteisopentadecanoyl-1-acylglycerol-3-phosphate O-acyltransferase (EC 2.3.1.51), no gene assigned.
- H2O + 1,2-dianteisopentadecanoyl-sn-glycerol 3-phosphate → Phosphate + H+ + 1,2-Dianteisopentadecanoyl-sn-glycerol in the cytosol. anteisopentadecanoyl-phosphatidic acid phosphatase (EC 3.1.3.4), no gene assigned.
- ATP + 1,2-Dianteisopentadecanoyl-sn-glycerol → ADP + 1,2-dianteisopentadecanoyl-sn-glycerol 3-phosphate in the cytosol. anteisopentadecanoyl-Diacylglycerol kinase (EC 2.7.1.107), no gene assigned.
- ATP + CoA + H+ + fa3 → PPi + AMP + fa3coa in the cytosol. FACOAL150(ISO) (EC 6.2.1.3), no gene assigned.
- fa3coa + 1-isopentadecanoyl-sn-glycerol 3-phosphate → CoA + 1,2-diisopentadecanoyl-sn-glycerol 3-phosphate in the cytosol. isopentadecanoyl-1-acylglycerol-3-phosphate O-acyltransferase (EC 2.3.1.51), no gene assigned.
- H2O + 1,2-diisopentadecanoyl-sn-glycerol 3-phosphate → Phosphate + H+ + 1,2-Diisopentadecanoyl-sn-glycerol in the cytosol. isopentadecanoyl-phosphatidic acid phosphatase (EC 3.1.3.4), no gene assigned.
- ATP + 1,2-Diisopentadecanoyl-sn-glycerol → ADP + 1,2-diisopentadecanoyl-sn-glycerol 3-phosphate in the cytosol. isopentadecanoyl-Diacylglycerol kinase (EC 2.7.1.107), no gene assigned.
- ATP + CoA + H+ + fa6 → PPi + AMP + fa6coa in the cytosol. FACOAL160(ISO) (EC 6.2.1.3), no gene assigned.
- fa6coa + 1-isohexadecanoyl-sn-glycerol 3-phosphate → CoA + 1,2-diisohexadecanoyl-sn-glycerol 3-phosphate in the cytosol. isohexadecanoyl-1-acylglycerol-3-phosphate O-acyltransferase (EC 2.3.1.51), no gene assigned.
- H2O + 1,2-diisohexadecanoyl-sn-glycerol 3-phosphate → Phosphate + H+ + 1,2-Diisohexadecanoyl-sn-glycerol in the cytosol. isohexadecanoyl-phosphatidic acid phosphatase (EC 3.1.3.4), no gene assigned.
- ATP + 1,2-Diisohexadecanoyl-sn-glycerol → ADP + 1,2-diisohexadecanoyl-sn-glycerol 3-phosphate in the cytosol. isohexadecanoyl-Diacylglycerol kinase (EC 2.7.1.107), no gene assigned.
- ATP + CoA + H+ + fa12 → PPi + AMP + fa12coa in the cytosol. FACOAL170(anteiso) (EC 6.2.1.3), no gene assigned.
- fa12coa + 1-anteisoheptadecanoyl-sn-glycerol 3-phosphate → CoA + 1,2-dianteisoheptadecanoyl-sn-glycerol 3-phosphate in the cytosol. anteisoheptadecanoyl-1-acylglycerol-3-phosphate O-acyltransferase (EC 2.3.1.51), no gene assigned.
- H2O + 1,2-dianteisoheptadecanoyl-sn-glycerol 3-phosphate → Phosphate + H+ + 1,2-Dianteisoheptadecanoyl-sn-glycerol in the cytosol. anteisoheptadecanoyl-phosphatidic acid phosphatase (EC 3.1.3.4), no gene assigned.
- ATP + 1,2-Dianteisoheptadecanoyl-sn-glycerol → ADP + 1,2-dianteisoheptadecanoyl-sn-glycerol 3-phosphate in the cytosol. anteisoheptadecanoyl-Diacylglycerol kinase (EC 2.7.1.107), no gene assigned.
- ATP + CoA + H+ + fa11 → PPi + AMP + fa11coa in the cytosol. FACOAL170(ISO) (EC 6.2.1.3), no gene assigned.
- fa11coa + 1-isoheptadecanoyl-sn-glycerol 3-phosphate → CoA + 1,2-diisoheptadecanoyl-sn-glycerol 3-phosphate in the cytosol. isoheptadecanoyl-1-acylglycerol-3-phosphate O-acyltransferase (EC 2.3.1.51), no gene assigned.
- H2O + 1,2-diisoheptadecanoyl-sn-glycerol 3-phosphate → Phosphate + H+ + 1,2-Diisoheptadecanoyl-sn-glycerol in the cytosol. isoheptadecanoyl-phosphatidic acid phosphatase (EC 3.1.3.4), no gene assigned.
- ATP + 1,2-Diisoheptadecanoyl-sn-glycerol → ADP + 1,2-diisoheptadecanoyl-sn-glycerol 3-phosphate in the cytosol. isoheptadecanoyl-Diacylglycerol kinase (EC 2.7.1.107), no gene assigned.
- H2S2O3 + O-Acetyl-L-serine + trdrd → Acetate + Sulfite + L-Cysteine + trdox in the cytosol. cysteine synthase (Thiosulfate) (EC 4.2.99.8, 2.5.1.47, 2.5.1.49), no gene assigned.
- Glycine + H+ + L-Cysteine + D-Xylulose5-phosphate + O-Acetyl-L-homoserine → 3 H2O + CO2 + NH3 + Pyruvate + Acetate + GABA + 4-Methyl-5--2-phosphoethyl-thiazole in the cytosol. thiazole phosphate synthesis (xylulose 5-phosphate), yeast-specific, no gene assigned.
- H2O + NAD + RCHO → NADH + Carboxylic acid + 2 H+ in the cytosol. Aldehyde:NAD+ oxidoreductase (EC 1.2.1.3), no gene assigned.
- NADH + H+ + Ketone → NAD + Secondary alcohol in the cytosol. Secondary_alcohol:NAD+ oxidoreductase (EC 1.1.1.1), no gene assigned.
- 2 S-Adenosyl-L-methionine + S + Dethiobiotin → 2 L-Methionine + BIOT + 2 5'-Deoxyadenosine in the cytosol. Dethiobiotin:sulfur sulfurtransferase (EC 2.8.1.6), no gene assigned.
- S-Adenosyl-L-methionine + Dihydroflavodoxin + [Formate C-acetyltransferase]-glycine ⇌ L-Methionine + 5'-Deoxyadenosine + Flavodoxin semiquinone + [Formate C-acetyltransferase]-glycin-2-yl radical in the cytosol. Formate acetyltransferase-glycine (EC 1.97.1.4), no gene assigned.
- O2 + (S)-2-Hydroxyacid → H2O2 + 2-Oxo acid in the cytosol. (S)-2-Hydroxy-acid:oxygen 2-oxidoreductase (EC 1.1.3.15), no gene assigned.
- NADH + NH3 + 2-Oxo acid → H2O + NAD + alpha-Amino acid in the cytosol. rxn05778 (EC 1.4.1.1, 1.4.1.2, 1.4.1.3, 1.4.1.4, 1.4.1.5, 1.4.1.7, 1.4.1.8, 1.4.1.9, 1.4.1.10, 1.4.1.12, 1.4.1.15, 1.4.1.19, 1.4.1.20), no gene assigned.
- NADPH + NH3 + 2-Oxo acid → H2O + NADP + alpha-Amino acid in the cytosol. rxn05779 (EC 1.4.1.1, 1.4.1.2, 1.4.1.3, 1.4.1.4, 1.4.1.5, 1.4.1.7, 1.4.1.8, 1.4.1.9, 1.4.1.10, 1.4.1.12, 1.4.1.15, 1.4.1.19, 1.4.1.20), no gene assigned.
- NADH + H+ + trans-2,3-Dehydroacyl-[acyl-carrier protein] → NAD + Acyl-[acyl-carrier protein] in the cytosol. acyl-[acyl-carrier-protein]:NAD+ oxidoreductase (EC 1.3.1.9), no gene assigned.
- NADH + H+ + Q → NAD + QH2 in the cytosol. NADH:ubiquinone oxidoreductase (EC 1.6.5.3), no gene assigned.
- H2O + Protein glutamine → NH3 + Protein glutamate in the cytosol. Protein glutamine amidohydrolase (EC 3.5.1.44), no gene assigned.
- S-Adenosyl-L-methionine + DNA adenine → S-Adenosyl-homocysteine + H+ + DNA 6-methylaminopurine in the cytosol. rxn06285 (EC 2.1.1.72), no gene assigned.
- H2O + alpha-L-Fucoside → Alcohol + L-Fucose in the cytosol. alpha-L-fucoside fucohydrolase (EC 3.2.1.51), no gene assigned.
- H2O + Alcohol + R-S-S-R → 2 RSH + ROOH in the cytosol. thiol-containing-reductant:hydroperoxide oxidoreductase (EC 1.11.1.15), no gene assigned.